A KEGG organism pathway
Organism: Roseburia rectibacter (Prokaryotes > Bacteria > Clostridia > Roseburia)
The steps and any description are KEGG's general ones. This genome's genes are matched to them by orthology.

[Reaction sequence 1]
(1) L-Aspartate => Iminoaspartate. L-Aspartate + Oxygen <=> Iminoaspartate + Hydrogen peroxide (R00481, EC 1.4.3.16). Catalysed by L-aspartate oxidase: H8S51_010415.
(2) Iminoaspartate => Quinolinate. Quinolinate + 2 H2O + Orthophosphate <=> Iminoaspartate + Glycerone phosphate (R04292, EC 2.5.1.72). Catalysed by quinolinate synthase: nadA (H8S51_010420).
(3) Quinolinate => Nicotinate D-ribonucleotide. Nicotinate D-ribonucleotide + Diphosphate + CO2 <=> Quinolinate + 5-Phospho-alpha-D-ribose 1-diphosphate (R03348, EC 2.4.2.19). Catalysed by nicotinate-nucleotide pyrophosphorylase (carboxylating): nadC (H8S51_010410).
(4) Nicotinate D-ribonucleotide <=> Deamino-NAD+. ATP + Nicotinate D-ribonucleotide <=> Diphosphate + Deamino-NAD+ (R03005, EC 2.7.7.18). Catalysed by nicotinate-nucleotide adenylyltransferase: nadD (H8S51_010230).
(5) Deamino-NAD+ => NAD+. ATP + Deamino-NAD+ + L-Glutamine + H2O <=> AMP + Diphosphate + NAD+ + L-Glutamate (R00257, EC 6.3.5.1). Catalysed by NAD+ synthase (glutamine-hydrolysing): H8S51_004855.

[Further reactions]
* Nicotinate D-ribonucleotide <=> Nicotinate. Nicotinate D-ribonucleotide + Diphosphate + ADP + Orthophosphate <=> Nicotinate + 5-Phospho-alpha-D-ribose 1-diphosphate + ATP + H2O + H+ (R01724, EC 6.3.4.21). Catalysed by nicotinate phosphoribosyltransferase: H8S51_007430.
* Nicotinate D-ribonucleotide => Nicotinate D-ribonucleoside. Nicotinate D-ribonucleotide + H2O <=> Nicotinate D-ribonucleoside + Orthophosphate (R03346, EC 3.1.3.5). Catalysed by 5'/3'-nucleotidase: surE (H8S51_001330).
* Nicotinate D-ribonucleoside <=> Nicotinate. Nicotinate D-ribonucleoside + Orthophosphate <=> Nicotinate + alpha-D-Ribose 1-phosphate + H+ (R02295, EC 2.4.2.1). Catalysed by purine-nucleoside phosphorylase: H8S51_008125.
* Deamino-NAD+ => Nicotinate D-ribonucleotide. Deamino-NAD+ + H2O <=> AMP + Nicotinate D-ribonucleotide (R03004, EC 3.6.1.22). Catalysed by NAD+ diphosphatase: nudC (H8S51_012940).
* NAD+ => Nicotinamide D-ribonucleotide. NAD+ + H2O <=> AMP + Nicotinamide D-ribonucleotide (R00103, EC 3.6.1.22). Catalysed by NAD+ diphosphatase: nudC.
* Nicotinamide D-ribonucleotide <=> NAD+. ATP + Nicotinamide D-ribonucleotide <=> Diphosphate + NAD+ (R00137, EC 2.7.7.18). Catalysed by nicotinate-nucleotide adenylyltransferase: nadD.
* NAD+ => NADP+. ATP + NAD+ <=> ADP + NADP+ (R00104, EC 2.7.1.23). Catalysed by NAD+ kinase: H8S51_010940.
* NAD+ => Nicotinamide. NAD+ + Histone N6-acetyl-L-lysine + H2O <=> Nicotinamide + Histone-L-lysine + O-Acetyl-ADP-ribose + H+ (R10633, EC 2.3.1.286). Catalysed by NAD-dependent protein deacetylase/lipoamidase: H8S51_001040.
* NAD+ => Nicotinamide. NAD+ + Protein N6-acetyl-L-lysine + H2O <=> Nicotinamide + Protein lysine + O-Acetyl-ADP-ribose + H+ (R10634, EC 2.3.1.286). Catalysed by NAD-dependent protein deacetylase/lipoamidase: H8S51_001040.
* Nicotinamide D-ribonucleotide => Nicotinate D-ribonucleotide. Nicotinamide D-ribonucleotide + H2O <=> Nicotinate D-ribonucleotide + Ammonia (R02322, EC 3.5.1.42). Catalysed by nicotinamide-nucleotide amidase: H8S51_010365.
* Nicotinamide D-ribonucleotide => Nicotinamide-beta-riboside. Nicotinamide D-ribonucleotide + H2O <=> Nicotinamide-beta-riboside + Orthophosphate (R02323, EC 3.1.3.5). Catalysed by 5'/3'-nucleotidase: surE.
* Nicotinamide-beta-riboside <=> Nicotinamide. Nicotinamide-beta-riboside + Orthophosphate <=> Nicotinamide + alpha-D-Ribose 1-phosphate (R02294, EC 2.4.2.1). Catalysed by purine-nucleoside phosphorylase: H8S51_008125.

Name of this pathway: Nicotinate and nicotinamide metabolism - Roseburia rectibacter
KEGG pathway rrk00760
Class: Metabolism > Metabolism of cofactors and vitamins

[Modules complete in this genome]
* NAD biosynthesis, aspartate => quinolinate => NAD (M00115)
